UDP-alpha-D-glucuronate biosynthesis in Pseudoroseomonas cervicalis ATCC 49957

Class: Nucleotide-sugar biosynthesis. Proteins placed by automatic annotation (unreviewed entries).

Sub-pathway: UDP-alpha-D-glucuronate from UDP-alpha-D-glucose
Step 1 of 1: UDP-glucose 6-dehydrogenase (EC 1.1.1.22). Genes: ugd (HMPREF0731_2154, D5RM43)
  UDP-alpha-D-glucose + 2 NAD(+) + H2O = UDP-alpha-D-glucuronate + 2 NADH + 3 H(+) [RHEA:23596]
